Organism: Pisum sativum
Source: MapMan bin assignment (PLAZA 5.0)

Genes assigned to this bin (2):
- Psat1g170200
- Psat2g179880

MapMan bin: RNA processing > RNA modification > tRNA methylation > TRM9-TRM112 tRNA uridine-methyltransferase complex > component TRM112
Identifier: 16.5.7.4.2
Parent bin: RNA processing > RNA modification > tRNA methylation > TRM9-TRM112 tRNA uridine-methyltransferase complex
